# Ribosome - Carassius gibelio (silver crucian carp) (part 13 of 25)
KEGG pathway cgib03010
Organism: Carassius gibelio (silver crucian carp) (Eukaryotes > Animals > Fishes > Cypriniformes)
The steps and any description are KEGG's general ones. This genome's genes are matched to them by orthology.

## Genes
  127997857: 5S ribosomal RNA [K01981]
  127997858: 5S ribosomal RNA [K01981]
  127997859: 5S ribosomal RNA [K01981]
  127997860: 5S ribosomal RNA [K01981]
  127997861: 5S ribosomal RNA [K01981]
  127997862: 5S ribosomal RNA [K01981]
  127997863: 5S ribosomal RNA [K01981]
  127997864: 5S ribosomal RNA [K01981]
  127997865: 5S ribosomal RNA [K01981]
  127997866: 5S ribosomal RNA [K01981]
  127997867: 5S ribosomal RNA [K01981]
  127997868: 5S ribosomal RNA [K01981]
  127997869: 5S ribosomal RNA [K01981]
  127997870: 5S ribosomal RNA [K01981]
  127997871: 5S ribosomal RNA [K01981]
  127997872: 5S ribosomal RNA [K01981]
  127997873: 5S ribosomal RNA [K01981]
  127997874: 5S ribosomal RNA [K01981]
  127997875: 5S ribosomal RNA [K01981]
  127997876: 5S ribosomal RNA [K01981]
  127997877: 5S ribosomal RNA [K01981]
  127997878: 5S ribosomal RNA [K01981]
  127997879: 5S ribosomal RNA [K01981]
  127997880: 5S ribosomal RNA [K01981]
  127997881: 5S ribosomal RNA [K01981]
  127997882: 5S ribosomal RNA [K01981]
  127997883: 5S ribosomal RNA [K01981]
  127997884: 5S ribosomal RNA [K01981]
  127997885: 5S ribosomal RNA [K01981]
  127997886: 5S ribosomal RNA [K01981]
  127997887: 5S ribosomal RNA [K01981]
  127997888: 5S ribosomal RNA [K01981]
  127997889: 5S ribosomal RNA [K01981]
  127997890: 5S ribosomal RNA [K01981]
  127997891: 5S ribosomal RNA [K01981]
  127997892: 5S ribosomal RNA [K01981]
  127997893: 5S ribosomal RNA [K01981]
  127997894: 5S ribosomal RNA [K01981]
  127997895: 5S ribosomal RNA [K01981]
  127997896: 5S ribosomal RNA [K01981]
  127997897: 5S ribosomal RNA [K01981]
  127997898: 5S ribosomal RNA [K01981]
  127997899: 5S ribosomal RNA [K01981]
  127997900: 5S ribosomal RNA [K01981]
  127997901: 5S ribosomal RNA [K01981]
  127997902: 5S ribosomal RNA [K01981]
  127997903: 5S ribosomal RNA [K01981]
  127997904: 5S ribosomal RNA [K01981]
  127997905: 5S ribosomal RNA [K01981]
  127997906: 5S ribosomal RNA [K01981]
  127997907: 5S ribosomal RNA [K01981]
  127997908: 5S ribosomal RNA [K01981]
  127997909: 5S ribosomal RNA [K01981]
  127997910: 5S ribosomal RNA [K01981]
  127997911: 5S ribosomal RNA [K01981]
  127997912: 5S ribosomal RNA [K01981]
  127997913: 5S ribosomal RNA [K01981]
  127997914: 5S ribosomal RNA [K01981]
  127997915: 5S ribosomal RNA [K01981]
  127997916: 5S ribosomal RNA [K01981]
  127997917: 5S ribosomal RNA [K01981]
  127997918: 5S ribosomal RNA [K01981]
  127997919: 5S ribosomal RNA [K01981]
  127997920: 5S ribosomal RNA [K01981]
  127997921: 5S ribosomal RNA [K01981]
  127997922: 5S ribosomal RNA [K01981]
  127997923: 5S ribosomal RNA [K01981]
  127997924: 5S ribosomal RNA [K01981]
  127997925: 5S ribosomal RNA [K01981]
  127997926: 5S ribosomal RNA [K01981]
  127997927: 5S ribosomal RNA [K01981]
  127997928: 5S ribosomal RNA [K01981]
  127997929: 5S ribosomal RNA [K01981]
  127997930: 5S ribosomal RNA [K01981]
  127997931: 5S ribosomal RNA [K01981]
  127997932: 5S ribosomal RNA [K01981]
  127997933: 5S ribosomal RNA [K01981]
  127997934: 5S ribosomal RNA [K01981]
  127997935: 5S ribosomal RNA [K01981]
  127997936: 5S ribosomal RNA [K01981]
  127997937: 5S ribosomal RNA [K01981]
  127997938: 5S ribosomal RNA [K01981]
  127997939: 5S ribosomal RNA [K01981]
  127997940: 5S ribosomal RNA [K01981]
  127997941: 5S ribosomal RNA [K01981]
  127997942: 5S ribosomal RNA [K01981]
  127997944: 5S ribosomal RNA [K01981]
  127997945: 5S ribosomal RNA [K01981]
  127997946: 5S ribosomal RNA [K01981]
  127997947: 5S ribosomal RNA [K01981]
  127997948: 5S ribosomal RNA [K01981]
  127997949: 5S ribosomal RNA [K01981]
  127997950: 5S ribosomal RNA [K01981]
  127997951: 5S ribosomal RNA [K01981]
  127997952: 5S ribosomal RNA [K01981]
  127997953: 5S ribosomal RNA [K01981]
  127997954: 5S ribosomal RNA [K01981]
  127997955: 5S ribosomal RNA [K01981]
  127997956: 5S ribosomal RNA [K01981]
  127997957: 5S ribosomal RNA [K01981]
  127997958: 5S ribosomal RNA [K01981]
  127997959: 5S ribosomal RNA [K01981]
  127997960: 5S ribosomal RNA [K01981]
  127997961: 5S ribosomal RNA [K01981]
  127997962: 5S ribosomal RNA [K01981]
  127997963: 5S ribosomal RNA [K01981]
  127997964: 5S ribosomal RNA [K01981]
  127997965: 5S ribosomal RNA [K01981]
  127997966: 5S ribosomal RNA [K01981]
  127997967: 5S ribosomal RNA [K01981]
  127997968: 5S ribosomal RNA [K01981]
  127997970: 5S ribosomal RNA [K01981]
  127997971: 5S ribosomal RNA [K01981]
  127997972: 5S ribosomal RNA [K01981]
  127997973: 5S ribosomal RNA [K01981]
  127997974: 5S ribosomal RNA [K01981]
  127997975: 5S ribosomal RNA [K01981]
  127997976: 5S ribosomal RNA [K01981]
  127997977: 5S ribosomal RNA [K01981]
  127997978: 5S ribosomal RNA [K01981]
  127997979: 5S ribosomal RNA [K01981]
  127997980: 5S ribosomal RNA [K01981]
  127997981: 5S ribosomal RNA [K01981]
  127997982: 5S ribosomal RNA [K01981]
  127997983: 5S ribosomal RNA [K01981]
  127997984: 5S ribosomal RNA [K01981]
  127997985: 5S ribosomal RNA [K01981]
  127997986: 5S ribosomal RNA [K01981]
  127997987: 5S ribosomal RNA [K01981]
  127997988: 5S ribosomal RNA [K01981]
  127997989: 5S ribosomal RNA [K01981]
  127997990: 5S ribosomal RNA [K01981]
  127997991: 5S ribosomal RNA [K01981]
  127997992: 5S ribosomal RNA [K01981]
  127997993: 5S ribosomal RNA [K01981]
  127997994: 5S ribosomal RNA [K01981]
  127997995: 5S ribosomal RNA [K01981]
  127997996: 5S ribosomal RNA [K01981]
  127997997: 5S ribosomal RNA [K01981]
  127997998: 5S ribosomal RNA [K01981]
  127997999: 5S ribosomal RNA [K01981]
  127998000: 5S ribosomal RNA [K01981]
  127998001: 5S ribosomal RNA [K01981]
  127998002: 5S ribosomal RNA [K01981]
  127998003: 5S ribosomal RNA [K01981]
  127998004: 5S ribosomal RNA [K01981]
  127998006: 5S ribosomal RNA [K01981]
  127998007: 5S ribosomal RNA [K01981]
  127998008: 5S ribosomal RNA [K01981]
  127998009: 5S ribosomal RNA [K01981]
  127998010: 5S ribosomal RNA [K01981]
  127998011: 5S ribosomal RNA [K01981]
  127998012: 5S ribosomal RNA [K01981]
  127998013: 5S ribosomal RNA [K01981]
  127998014: 5S ribosomal RNA [K01981]
  127998015: 5S ribosomal RNA [K01981]
  127998016: 5S ribosomal RNA [K01981]
  127998017: 5S ribosomal RNA [K01981]
  127998018: 5S ribosomal RNA [K01981]
  127998019: 5S ribosomal RNA [K01981]
  127998020: 5S ribosomal RNA [K01981]
  127998022: 5S ribosomal RNA [K01981]
  127998023: 5S ribosomal RNA [K01981]
  127998024: 5S ribosomal RNA [K01981]
  127998025: 5S ribosomal RNA [K01981]
  127998026: 5S ribosomal RNA [K01981]
  127998027: 5S ribosomal RNA [K01981]
  127998028: 5S ribosomal RNA [K01981]
  127998029: 5S ribosomal RNA [K01981]
  127998030: 5S ribosomal RNA [K01981]
  127998031: 5S ribosomal RNA [K01981]
  127998032: 5S ribosomal RNA [K01981]
  127998033: 5S ribosomal RNA [K01981]
  127998034: 5S ribosomal RNA [K01981]
  127998035: 5S ribosomal RNA [K01981]
  127998036: 5S ribosomal RNA [K01981]
  127998037: 5S ribosomal RNA [K01981]
  127998038: 5S ribosomal RNA [K01981]
  127998039: 5S ribosomal RNA [K01981]
  127998040: 5S ribosomal RNA [K01981]
  127998041: 5S ribosomal RNA [K01981]
  127998042: 5S ribosomal RNA [K01981]
  127998043: 5S ribosomal RNA [K01981]
  127998044: 5S ribosomal RNA [K01981]
  127998045: 5S ribosomal RNA [K01981]
  127998046: 5S ribosomal RNA [K01981]
  127998047: 5S ribosomal RNA [K01981]
  127998048: 5S ribosomal RNA [K01981]
  127998049: 5S ribosomal RNA [K01981]
  127998050: 5S ribosomal RNA [K01981]
  127998051: 5S ribosomal RNA [K01981]
  127998052: 5S ribosomal RNA [K01981]
  127998053: 5S ribosomal RNA [K01981]
  127998054: 5S ribosomal RNA [K01981]
  127998055: 5S ribosomal RNA [K01981]
  127998056: 5S ribosomal RNA [K01981]
  127998057: 5S ribosomal RNA [K01981]
  127998058: 5S ribosomal RNA [K01981]
  127998059: 5S ribosomal RNA [K01981]
  127998060: 5S ribosomal RNA [K01981]
  127998061: 5S ribosomal RNA [K01981]
  127998062: 5S ribosomal RNA [K01981]
  127998063: 5S ribosomal RNA [K01981]
  127998064: 5S ribosomal RNA [K01981]
  127998065: 5S ribosomal RNA [K01981]
  127998066: 5S ribosomal RNA [K01981]
  127998067: 5S ribosomal RNA [K01981]
  127998068: 5S ribosomal RNA [K01981]
  127998069: 5S ribosomal RNA [K01981]
  127998070: 5S ribosomal RNA [K01981]
  127998071: 5S ribosomal RNA [K01981]
  127998072: 5S ribosomal RNA [K01981]
  127998073: 5S ribosomal RNA [K01981]
  127998074: 5S ribosomal RNA [K01981]
  127998075: 5S ribosomal RNA [K01981]
  127998076: 5S ribosomal RNA [K01981]
  127998077: 5S ribosomal RNA [K01981]
  127998078: 5S ribosomal RNA [K01981]
  127998079: 5S ribosomal RNA [K01981]
  127998080: 5S ribosomal RNA [K01981]
  127998081: 5S ribosomal RNA [K01981]
  127998082: 5S ribosomal RNA [K01981]
  127998083: 5S ribosomal RNA [K01981]
  127998084: 5S ribosomal RNA [K01981]
  127998085: 5S ribosomal RNA [K01981]
  127998086: 5S ribosomal RNA [K01981]
  127998087: 5S ribosomal RNA [K01981]
  127998088: 5S ribosomal RNA [K01981]
  127998089: 5S ribosomal RNA [K01981]
  127998090: 5S ribosomal RNA [K01981]
  127998091: 5S ribosomal RNA [K01981]
  127998092: 5S ribosomal RNA [K01981]
  127998093: 5S ribosomal RNA [K01981]
  127998094: 5S ribosomal RNA [K01981]
  127998095: 5S ribosomal RNA [K01981]
  127998096: 5S ribosomal RNA [K01981]
  127998098: 5S ribosomal RNA [K01981]
  127998099: 5S ribosomal RNA [K01981]
  127998100: 5S ribosomal RNA [K01981]
  127998101: 5S ribosomal RNA [K01981]
  127998102: 5S ribosomal RNA [K01981]
  127998103: 5S ribosomal RNA [K01981]
  127998104: 5S ribosomal RNA [K01981]
  127998105: 5S ribosomal RNA [K01981]
  127998106: 5S ribosomal RNA [K01981]
  127998107: 5S ribosomal RNA [K01981]
  127998108: 5S ribosomal RNA [K01981]
  127998109: 5S ribosomal RNA [K01981]
  127998110: 5S ribosomal RNA [K01981]
  127998111: 5S ribosomal RNA [K01981]
  127998112: 5S ribosomal RNA [K01981]
  127998114: 5S ribosomal RNA [K01981]
  127998115: 5S ribosomal RNA [K01981]
  127998116: 5S ribosomal RNA [K01981]
  127998117: 5S ribosomal RNA [K01981]
  127998118: 5S ribosomal RNA [K01981]
  127998119: 5S ribosomal RNA [K01981]
  127998120: 5S ribosomal RNA [K01981]
  127998121: 5S ribosomal RNA [K01981]
  127998122: 5S ribosomal RNA [K01981]
  127998123: 5S ribosomal RNA [K01981]
  127998124: 5S ribosomal RNA [K01981]
  127998125: 5S ribosomal RNA [K01981]
  127998126: 5S ribosomal RNA [K01981]
  127998127: 5S ribosomal RNA [K01981]
  127998128: 5S ribosomal RNA [K01981]
  127998129: 5S ribosomal RNA [K01981]
  127998130: 5S ribosomal RNA [K01981]
  127998131: 5S ribosomal RNA [K01981]
  127998132: 5S ribosomal RNA [K01981]
  127998133: 5S ribosomal RNA [K01981]
  127998134: 5S ribosomal RNA [K01981]
  127998135: 5S ribosomal RNA [K01981]
  127998136: 5S ribosomal RNA [K01981]
  127998137: 5S ribosomal RNA [K01981]
  127998138: 5S ribosomal RNA [K01981]
  127998139: 5S ribosomal RNA [K01981]
  127998140: 5S ribosomal RNA [K01981]
  127998141: 5S ribosomal RNA [K01981]
  127998142: 5S ribosomal RNA [K01981]
  127998143: 5S ribosomal RNA [K01981]
  127998145: 5S ribosomal RNA [K01981]
  127998146: 5S ribosomal RNA [K01981]
  127998147: 5S ribosomal RNA [K01981]
  127998148: 5S ribosomal RNA [K01981]
  127998149: 5S ribosomal RNA [K01981]
  127998150: 5S ribosomal RNA [K01981]
  127998151: 5S ribosomal RNA [K01981]
  127998152: 5S ribosomal RNA [K01981]
  127998153: 5S ribosomal RNA [K01981]
  127998154: 5S ribosomal RNA [K01981]
  127998155: 5S ribosomal RNA [K01981]
  127998156: 5S ribosomal RNA [K01981]
  127998157: 5S ribosomal RNA [K01981]
  127998158: 5S ribosomal RNA [K01981]
  127998159: 5S ribosomal RNA [K01981]
  127998161: 5S ribosomal RNA [K01981]
  127998162: 5S ribosomal RNA [K01981]
  127998163: 5S ribosomal RNA [K01981]
  127998164: 5S ribosomal RNA [K01981]
  127998165: 5S ribosomal RNA [K01981]
  127998166: 5S ribosomal RNA [K01981]
  127998167: 5S ribosomal RNA [K01981]
  127998168: 5S ribosomal RNA [K01981]
  127998169: 5S ribosomal RNA [K01981]
  127998170: 5S ribosomal RNA [K01981]
  127998172: 5S ribosomal RNA [K01981]
  127998173: 5S ribosomal RNA [K01981]
  127998174: 5S ribosomal RNA [K01981]
  127998175: 5S ribosomal RNA [K01981]
  127998176: 5S ribosomal RNA [K01981]
  127998177: 5S ribosomal RNA [K01981]
  127998178: 5S ribosomal RNA [K01981]
  127998179: 5S ribosomal RNA [K01981]
  127998180: 5S ribosomal RNA [K01981]
  127998181: 5S ribosomal RNA [K01981]
  127998182: 5S ribosomal RNA [K01981]
  127998183: 5S ribosomal RNA [K01981]
  127998184: 5S ribosomal RNA [K01981]
  127998185: 5S ribosomal RNA [K01981]
  127998186: 5S ribosomal RNA [K01981]
  127998188: 5S ribosomal RNA [K01981]
  127998189: 5S ribosomal RNA [K01981]
  127998190: 5S ribosomal RNA [K01981]
  127998191: 5S ribosomal RNA [K01981]
  127998192: 5S ribosomal RNA [K01981]
  127998193: 5S ribosomal RNA [K01981]
  127998194: 5S ribosomal RNA [K01981]
  127998195: 5S ribosomal RNA [K01981]
  127998196: 5S ribosomal RNA [K01981]
  127998197: 5S ribosomal RNA [K01981]
  127998198: 5S ribosomal RNA [K01981]
  127998199: 5S ribosomal RNA [K01981]
  127998200: 5S ribosomal RNA [K01981]
  127998201: 5S ribosomal RNA [K01981]
  127998202: 5S ribosomal RNA [K01981]
  127998203: 5S ribosomal RNA [K01981]
  127998204: 5S ribosomal RNA [K01981]
  127998205: 5S ribosomal RNA [K01981]
  127998206: 5S ribosomal RNA [K01981]
  127998207: 5S ribosomal RNA [K01981]
  127998208: 5S ribosomal RNA [K01981]
  127998209: 5S ribosomal RNA [K01981]
  127998210: 5S ribosomal RNA [K01981]
  127998211: 5S ribosomal RNA [K01981]
  127998212: 5S ribosomal RNA [K01981]
  127998213: 5S ribosomal RNA [K01981]
  127998214: 5S ribosomal RNA [K01981]
  127998215: 5S ribosomal RNA [K01981]
  127998216: 5S ribosomal RNA [K01981]
  127998217: 5S ribosomal RNA [K01981]
  127998218: 5S ribosomal RNA [K01981]
  127998219: 5S ribosomal RNA [K01981]
  127998220: 5S ribosomal RNA [K01981]
  127998221: 5S ribosomal RNA [K01981]
  127998222: 5S ribosomal RNA [K01981]
  127998223: 5S ribosomal RNA [K01981]
  127998224: 5S ribosomal RNA [K01981]
  127998225: 5S ribosomal RNA [K01981]
  127998226: 5S ribosomal RNA [K01981]
  127998227: 5S ribosomal RNA [K01981]
  127998228: 5S ribosomal RNA [K01981]
  127998229: 5S ribosomal RNA [K01981]
  127998230: 5S ribosomal RNA [K01981]
  127998231: 5S ribosomal RNA [K01981]
  127998232: 5S ribosomal RNA [K01981]
  127998233: 5S ribosomal RNA [K01981]
  127998234: 5S ribosomal RNA [K01981]
  127998235: 5S ribosomal RNA [K01981]
  127998236: 5S ribosomal RNA [K01981]
  127998237: 5S ribosomal RNA [K01981]
  127998238: 5S ribosomal RNA [K01981]
  127998239: 5S ribosomal RNA [K01981]
  127998240: 5S ribosomal RNA [K01981]
  127998241: 5S ribosomal RNA [K01981]
  127998242: 5S ribosomal RNA [K01981]
  127998244: 5S ribosomal RNA [K01981]
  127998245: 5S ribosomal RNA [K01981]
  127998246: 5S ribosomal RNA [K01981]
  127998247: 5S ribosomal RNA [K01981]
  127998248: 5S ribosomal RNA [K01981]
  127998249: 5S ribosomal RNA [K01981]
  127998250: 5S ribosomal RNA [K01981]
  127998251: 5S ribosomal RNA [K01981]
  127998252: 5S ribosomal RNA [K01981]
  127998253: 5S ribosomal RNA [K01981]
  127998254: 5S ribosomal RNA [K01981]
  127998255: 5S ribosomal RNA [K01981]
  127998256: 5S ribosomal RNA [K01981]
  127998257: 5S ribosomal RNA [K01981]
  127998258: 5S ribosomal RNA [K01981]
  127998260: 5S ribosomal RNA [K01981]
  127998261: 5S ribosomal RNA [K01981]
  127998262: 5S ribosomal RNA [K01981]
  127998263: 5S ribosomal RNA [K01981]
  127998264: 5S ribosomal RNA [K01981]
  127998265: 5S ribosomal RNA [K01981]
  127998266: 5S ribosomal RNA [K01981]
  127998267: 5S ribosomal RNA [K01981]
  127998268: 5S ribosomal RNA [K01981]
  127998269: 5S ribosomal RNA [K01981]
  127998270: 5S ribosomal RNA [K01981]
  127998271: 5S ribosomal RNA [K01981]
  127998272: 5S ribosomal RNA [K01981]
  127998273: 5S ribosomal RNA [K01981]
  127998274: 5S ribosomal RNA [K01981]
  127998276: 5S ribosomal RNA [K01981]
  127998277: 5S ribosomal RNA [K01981]
  127998278: 5S ribosomal RNA [K01981]
  127998279: 5S ribosomal RNA [K01981]
  127998280: 5S ribosomal RNA [K01981]
  127998281: 5S ribosomal RNA [K01981]
  127998282: 5S ribosomal RNA [K01981]
  127998283: 5S ribosomal RNA [K01981]
  127998284: 5S ribosomal RNA [K01981]
  127998285: 5S ribosomal RNA [K01981]
  127998286: 5S ribosomal RNA [K01981]
  127998287: 5S ribosomal RNA [K01981]
  127998288: 5S ribosomal RNA [K01981]
  127998289: 5S ribosomal RNA [K01981]
  127998290: 5S ribosomal RNA [K01981]
  127998292: 5S ribosomal RNA [K01981]
  127998293: 5S ribosomal RNA [K01981]
  127998294: 5S ribosomal RNA [K01981]
  127998295: 5S ribosomal RNA [K01981]
  127998296: 5S ribosomal RNA [K01981]
  127998297: 5S ribosomal RNA [K01981]
  127998298: 5S ribosomal RNA [K01981]
  127998299: 5S ribosomal RNA [K01981]
  127998300: 5S ribosomal RNA [K01981]
  127998301: 5S ribosomal RNA [K01981]
  127998302: 5S ribosomal RNA [K01981]
  127998303: 5S ribosomal RNA [K01981]
  127998304: 5S ribosomal RNA [K01981]
  127998305: 5S ribosomal RNA [K01981]
  127998306: 5S ribosomal RNA [K01981]
  127998308: 5S ribosomal RNA [K01981]
  127998309: 5S ribosomal RNA [K01981]
  127998310: 5S ribosomal RNA [K01981]
  127998311: 5S ribosomal RNA [K01981]
  127998312: 5S ribosomal RNA [K01981]
  127998313: 5S ribosomal RNA [K01981]
  127998314: 5S ribosomal RNA [K01981]
  127998315: 5S ribosomal RNA [K01981]
  127998316: 5S ribosomal RNA [K01981]
  127998317: 5S ribosomal RNA [K01981]
  127998318: 5S ribosomal RNA [K01981]
  127998319: 5S ribosomal RNA [K01981]
  127998320: 5S ribosomal RNA [K01981]
  127998321: 5S ribosomal RNA [K01981]
  127998322: 5S ribosomal RNA [K01981]
  127998324: 5S ribosomal RNA [K01981]
  127998325: 5S ribosomal RNA [K01981]
  127998326: 5S ribosomal RNA [K01981]
  127998327: 5S ribosomal RNA [K01981]
  127998328: 5S ribosomal RNA [K01981]
  127998329: 5S ribosomal RNA [K01981]
  127998330: 5S ribosomal RNA [K01981]
  127998331: 5S ribosomal RNA [K01981]
  127998332: 5S ribosomal RNA [K01981]
  127998333: 5S ribosomal RNA [K01981]
  127998334: 5S ribosomal RNA [K01981]
  127998335: 5S ribosomal RNA [K01981]
  127998336: 5S ribosomal RNA [K01981]
  127998337: 5S ribosomal RNA [K01981]
  127998338: 5S ribosomal RNA [K01981]
  127998339: 5S ribosomal RNA [K01981]
  127998340: 5S ribosomal RNA [K01981]
  127998341: 5S ribosomal RNA [K01981]
  127998342: 5S ribosomal RNA [K01981]
  127998343: 5S ribosomal RNA [K01981]
  127998344: 5S ribosomal RNA [K01981]
  127998345: 5S ribosomal RNA [K01981]
  127998346: 5S ribosomal RNA [K01981]
  127998347: 5S ribosomal RNA [K01981]
  127998348: 5S ribosomal RNA [K01981]
  127998350: 5S ribosomal RNA [K01981]
  127998351: 5S ribosomal RNA [K01981]
  127998352: 5S ribosomal RNA [K01981]
  127998353: 5S ribosomal RNA [K01981]
  127998354: 5S ribosomal RNA [K01981]
  127998355: 5S ribosomal RNA [K01981]
  127998356: 5S ribosomal RNA [K01981]
  127998357: 5S ribosomal RNA [K01981]
  127998358: 5S ribosomal RNA [K01981]
  127998359: 5S ribosomal RNA [K01981]
  127998360: 5S ribosomal RNA [K01981]
  127998361: 5S ribosomal RNA [K01981]
  127998362: 5S ribosomal RNA [K01981]
  127998363: 5S ribosomal RNA [K01981]
  127998364: 5S ribosomal RNA [K01981]
  127998365: 5S ribosomal RNA [K01981]
  127998366: 5S ribosomal RNA [K01981]
  127998367: 5S ribosomal RNA [K01981]
  127998368: 5S ribosomal RNA [K01981]
  127998369: 5S ribosomal RNA [K01981]
  127998370: 5S ribosomal RNA [K01981]
  127998371: 5S ribosomal RNA [K01981]
  127998372: 5S ribosomal RNA [K01981]
  127998373: 5S ribosomal RNA [K01981]
  127998374: 5S ribosomal RNA [K01981]
  127998375: 5S ribosomal RNA [K01981]
  127998376: 5S ribosomal RNA [K01981]
  127998377: 5S ribosomal RNA [K01981]
  127998378: 5S ribosomal RNA [K01981]
  127998379: 5S ribosomal RNA [K01981]
  127998380: 5S ribosomal RNA [K01981]
  127998381: 5S ribosomal RNA [K01981]
  127998382: 5S ribosomal RNA [K01981]
  127998383: 5S ribosomal RNA [K01981]
  127998384: 5S ribosomal RNA [K01981]
  127998386: 5S ribosomal RNA [K01981]
  127998387: 5S ribosomal RNA [K01981]
  127998388: 5S ribosomal RNA [K01981]
  127998389: 5S ribosomal RNA [K01981]
  127998390: 5S ribosomal RNA [K01981]
  127998391: 5S ribosomal RNA [K01981]
  127998392: 5S ribosomal RNA [K01981]
  127998393: 5S ribosomal RNA [K01981]
  127998394: 5S ribosomal RNA [K01981]
  127998395: 5S ribosomal RNA [K01981]
  127998396: 5S ribosomal RNA [K01981]
  127998397: 5S ribosomal RNA [K01981]
  127998398: 5S ribosomal RNA [K01981]
  127998399: 5S ribosomal RNA [K01981]
  127998400: 5S ribosomal RNA [K01981]
  127998402: 5S ribosomal RNA [K01981]
  127998403: 5S ribosomal RNA [K01981]
  127998404: 5S ribosomal RNA [K01981]
  127998405: 5S ribosomal RNA [K01981]
  127998406: 5S ribosomal RNA [K01981]
  127998407: 5S ribosomal RNA [K01981]
  127998408: 5S ribosomal RNA [K01981]
  127998409: 5S ribosomal RNA [K01981]
  127998410: 5S ribosomal RNA [K01981]
  127998411: 5S ribosomal RNA [K01981]
  127998412: 5S ribosomal RNA [K01981]
  127998413: 5S ribosomal RNA [K01981]
  127998414: 5S ribosomal RNA [K01981]
  127998415: 5S ribosomal RNA [K01981]
  127998416: 5S ribosomal RNA [K01981]
  127998418: 5S ribosomal RNA [K01981]
  127998419: 5S ribosomal RNA [K01981]
  127998420: 5S ribosomal RNA [K01981]
  127998421: 5S ribosomal RNA [K01981]
  127998422: 5S ribosomal RNA [K01981]
  127998423: 5S ribosomal RNA [K01981]
  127998424: 5S ribosomal RNA [K01981]
  127998425: 5S ribosomal RNA [K01981]
  127998426: 5S ribosomal RNA [K01981]
  127998427: 5S ribosomal RNA [K01981]
  127998428: 5S ribosomal RNA [K01981]
  127998429: 5S ribosomal RNA [K01981]
  127998430: 5S ribosomal RNA [K01981]
  127998431: 5S ribosomal RNA [K01981]
  127998432: 5S ribosomal RNA [K01981]
  127998433: 5S ribosomal RNA [K01981]
  127998434: 5S ribosomal RNA [K01981]
  127998435: 5S ribosomal RNA [K01981]
  127998436: 5S ribosomal RNA [K01981]
  127998437: 5S ribosomal RNA [K01981]
  127998438: 5S ribosomal RNA [K01981]
  127998439: 5S ribosomal RNA [K01981]
  127998440: 5S ribosomal RNA [K01981]
  127998441: 5S ribosomal RNA [K01981]
  127998442: 5S ribosomal RNA [K01981]
  127998443: 5S ribosomal RNA [K01981]
  127998444: 5S ribosomal RNA [K01981]
  127998445: 5S ribosomal RNA [K01981]
  127998446: 5S ribosomal RNA [K01981]
  127998447: 5S ribosomal RNA [K01981]
  127998448: 5S ribosomal RNA [K01981]
  127998449: 5S ribosomal RNA [K01981]
  127998450: 5S ribosomal RNA [K01981]
  127998451: 5S ribosomal RNA [K01981]
  127998452: 5S ribosomal RNA [K01981]
  127998454: 5S ribosomal RNA [K01981]
  127998455: 5S ribosomal RNA [K01981]
  127998456: 5S ribosomal RNA [K01981]
  127998457: 5S ribosomal RNA [K01981]
  127998458: 5S ribosomal RNA [K01981]
  127998459: 5S ribosomal RNA [K01981]
  127998460: 5S ribosomal RNA [K01981]
  127998461: 5S ribosomal RNA [K01981]
  127998462: 5S ribosomal RNA [K01981]
  127998463: 5S ribosomal RNA [K01981]
  127998464: 5S ribosomal RNA [K01981]
  127998465: 5S ribosomal RNA [K01981]
  127998466: 5S ribosomal RNA [K01981]
  127998467: 5S ribosomal RNA [K01981]
  127998468: 5S ribosomal RNA [K01981]
  127998470: 5S ribosomal RNA [K01981]
  127998471: 5S ribosomal RNA [K01981]
  127998472: 5S ribosomal RNA [K01981]
  127998473: 5S ribosomal RNA [K01981]
  127998474: 5S ribosomal RNA [K01981]
  127998475: 5S ribosomal RNA [K01981]
  127998476: 5S ribosomal RNA [K01981]
  127998477: 5S ribosomal RNA [K01981]
  127998478: 5S ribosomal RNA [K01981]
  127998479: 5S ribosomal RNA [K01981]
  127998480: 5S ribosomal RNA [K01981]
  127998481: 5S ribosomal RNA [K01981]
  127998482: 5S ribosomal RNA [K01981]
  127998483: 5S ribosomal RNA [K01981]
  127998484: 5S ribosomal RNA [K01981]
  127998486: 5S ribosomal RNA [K01981]
  127998487: 5S ribosomal RNA [K01981]
  127998488: 5S ribosomal RNA [K01981]
  127998489: 5S ribosomal RNA [K01981]
  127998490: 5S ribosomal RNA [K01981]
  127998491: 5S ribosomal RNA [K01981]
  127998492: 5S ribosomal RNA [K01981]
  127998493: 5S ribosomal RNA [K01981]
  127998494: 5S ribosomal RNA [K01981]
  127998495: 5S ribosomal RNA [K01981]
  127998496: 5S ribosomal RNA [K01981]
  127998497: 5S ribosomal RNA [K01981]
  127998498: 5S ribosomal RNA [K01981]
  127998499: 5S ribosomal RNA [K01981]
  127998500: 5S ribosomal RNA [K01981]
  127998502: 5S ribosomal RNA [K01981]
  127998503: 5S ribosomal RNA [K01981]
  127998504: 5S ribosomal RNA [K01981]
  127998505: 5S ribosomal RNA [K01981]
  127998506: 5S ribosomal RNA [K01981]
  127998507: 5S ribosomal RNA [K01981]
  127998508: 5S ribosomal RNA [K01981]
  127998509: 5S ribosomal RNA [K01981]
  127998510: 5S ribosomal RNA [K01981]
  127998511: 5S ribosomal RNA [K01981]
  127998512: 5S ribosomal RNA [K01981]
  127998513: 5S ribosomal RNA [K01981]
  127998514: 5S ribosomal RNA [K01981]
  127998515: 5S ribosomal RNA [K01981]
  127998516: 5S ribosomal RNA [K01981]
  127998517: 5S ribosomal RNA [K01981]
  127998518: 5S ribosomal RNA [K01981]
  127998519: 5S ribosomal RNA [K01981]
  127998520: 5S ribosomal RNA [K01981]
  127998521: 5S ribosomal RNA [K01981]
  127998522: 5S ribosomal RNA [K01981]
  127998523: 5S ribosomal RNA [K01981]
  127998524: 5S ribosomal RNA [K01981]
  127998525: 5S ribosomal RNA [K01981]
  127998526: 5S ribosomal RNA [K01981]
  127998527: 5S ribosomal RNA [K01981]
  127998528: 5S ribosomal RNA [K01981]
  127998529: 5S ribosomal RNA [K01981]
  127998530: 5S ribosomal RNA [K01981]
  127998531: 5S ribosomal RNA [K01981]
  127998532: 5S ribosomal RNA [K01981]
  127998533: 5S ribosomal RNA [K01981]
  127998534: 5S ribosomal RNA [K01981]
  127998535: 5S ribosomal RNA [K01981]
  127998536: 5S ribosomal RNA [K01981]
  127998538: 5S ribosomal RNA [K01981]
  127998539: 5S ribosomal RNA [K01981]
  127998540: 5S ribosomal RNA [K01981]
  127998541: 5S ribosomal RNA [K01981]
  127998542: 5S ribosomal RNA [K01981]
  127998543: 5S ribosomal RNA [K01981]
  127998544: 5S ribosomal RNA [K01981]
  127998545: 5S ribosomal RNA [K01981]
  127998546: 5S ribosomal RNA [K01981]
  127998547: 5S ribosomal RNA [K01981]
  127998548: 5S ribosomal RNA [K01981]
  127998549: 5S ribosomal RNA [K01981]
  127998550: 5S ribosomal RNA [K01981]
  127998551: 5S ribosomal RNA [K01981]
  127998552: 5S ribosomal RNA [K01981]
  127998554: 5S ribosomal RNA [K01981]
  127998555: 5S ribosomal RNA [K01981]
  127998556: 5S ribosomal RNA [K01981]
  127998557: 5S ribosomal RNA [K01981]
  127998558: 5S ribosomal RNA [K01981]
  127998559: 5S ribosomal RNA [K01981]
  127998560: 5S ribosomal RNA [K01981]
  127998561: 5S ribosomal RNA [K01981]
  127998562: 5S ribosomal RNA [K01981]
  127998563: 5S ribosomal RNA [K01981]
  127998565: 5S ribosomal RNA [K01981]
  127998566: 5S ribosomal RNA [K01981]
  127998567: 5S ribosomal RNA [K01981]
  127998568: 5S ribosomal RNA [K01981]
  127998569: 5S ribosomal RNA [K01981]
  127998570: 5S ribosomal RNA [K01981]
  127998571: 5S ribosomal RNA [K01981]
  127998572: 5S ribosomal RNA [K01981]
  127998573: 5S ribosomal RNA [K01981]
  127998574: 5S ribosomal RNA [K01981]
  127998576: 5S ribosomal RNA [K01981]
  127998577: 5S ribosomal RNA [K01981]
  127998578: 5S ribosomal RNA [K01981]
  127998579: 5S ribosomal RNA [K01981]
  127998580: 5S ribosomal RNA [K01981]
  127998581: 5S ribosomal RNA [K01981]
  127998582: 5S ribosomal RNA [K01981]
  127998583: 5S ribosomal RNA [K01981]
  127998584: 5S ribosomal RNA [K01981]
  127998585: 5S ribosomal RNA [K01981]
  127998587: 5S ribosomal RNA [K01981]
  127998588: 5S ribosomal RNA [K01981]
  127998589: 5S ribosomal RNA [K01981]
  127998590: 5S ribosomal RNA [K01981]
  127998591: 5S ribosomal RNA [K01981]
  127998592: 5S ribosomal RNA [K01981]
  127998593: 5S ribosomal RNA [K01981]
  127998594: 5S ribosomal RNA [K01981]
  127998595: 5S ribosomal RNA [K01981]
  127998596: 5S ribosomal RNA [K01981]
  127998597: 5S ribosomal RNA [K01981]
  127998598: 5S ribosomal RNA [K01981]
  127998599: 5S ribosomal RNA [K01981]
  127998600: 5S ribosomal RNA [K01981]
  127998601: 5S ribosomal RNA [K01981]
  127998602: 5S ribosomal RNA [K01981]
  127998603: 5S ribosomal RNA [K01981]
  127998604: 5S ribosomal RNA [K01981]
  127998605: 5S ribosomal RNA [K01981]
  127998606: 5S ribosomal RNA [K01981]
  127998607: 5S ribosomal RNA [K01981]
  127998608: 5S ribosomal RNA [K01981]
  127998609: 5S ribosomal RNA [K01981]
  127998610: 5S ribosomal RNA [K01981]
  127998611: 5S ribosomal RNA [K01981]
  127998612: 5S ribosomal RNA [K01981]
  127998613: 5S ribosomal RNA [K01981]
  127998614: 5S ribosomal RNA [K01981]
  127998615: 5S ribosomal RNA [K01981]
  127998616: 5S ribosomal RNA [K01981]
  127998617: 5S ribosomal RNA [K01981]
  127998618: 5S ribosomal RNA [K01981]
  127998619: 5S ribosomal RNA [K01981]
  127998620: 5S ribosomal RNA [K01981]
  127998621: 5S ribosomal RNA [K01981]
  127998623: 5S ribosomal RNA [K01981]
  127998624: 5S ribosomal RNA [K01981]
  127998625: 5S ribosomal RNA [K01981]
  127998626: 5S ribosomal RNA [K01981]
  127998627: 5S ribosomal RNA [K01981]
  127998628: 5S ribosomal RNA [K01981]
  127998629: 5S ribosomal RNA [K01981]
  127998630: 5S ribosomal RNA [K01981]
  127998631: 5S ribosomal RNA [K01981]
  127998632: 5S ribosomal RNA [K01981]
  127998634: 5S ribosomal RNA [K01981]
  127998635: 5S ribosomal RNA [K01981]
  127998636: 5S ribosomal RNA [K01981]
  127998637: 5S ribosomal RNA [K01981]
  127998638: 5S ribosomal RNA [K01981]
  127998639: 5S ribosomal RNA [K01981]
  127998640: 5S ribosomal RNA [K01981]
  127998641: 5S ribosomal RNA [K01981]
  127998642: 5S ribosomal RNA [K01981]
  127998643: 5S ribosomal RNA [K01981]
  127998644: 5S ribosomal RNA [K01981]
  127998645: 5S ribosomal RNA [K01981]
  127998646: 5S ribosomal RNA [K01981]
  127998647: 5S ribosomal RNA [K01981]
  127998648: 5S ribosomal RNA [K01981]
  127998649: 5S ribosomal RNA [K01981]
  127998650: 5S ribosomal RNA [K01981]
  127998651: 5S ribosomal RNA [K01981]
  127998652: 5S ribosomal RNA [K01981]
  127998653: 5S ribosomal RNA [K01981]
  127998655: 5S ribosomal RNA [K01981]
  127998656: 5S ribosomal RNA [K01981]
  127998657: 5S ribosomal RNA [K01981]
  127998658: 5S ribosomal RNA [K01981]
  127998659: 5S ribosomal RNA [K01981]
  127998660: 5S ribosomal RNA [K01981]
  127998661: 5S ribosomal RNA [K01981]
  127998662: 5S ribosomal RNA [K01981]
  127998663: 5S ribosomal RNA [K01981]
  127998664: 5S ribosomal RNA [K01981]
  127998665: 5S ribosomal RNA [K01981]
  127998666: 5S ribosomal RNA [K01981]
  127998667: 5S ribosomal RNA [K01981]
  127998668: 5S ribosomal RNA [K01981]
  127998669: 5S ribosomal RNA [K01981]
  127998670: 5S ribosomal RNA [K01981]
  127998671: 5S ribosomal RNA [K01981]
  127998672: 5S ribosomal RNA [K01981]
  127998673: 5S ribosomal RNA [K01981]
  127998674: 5S ribosomal RNA [K01981]
  127998675: 5S ribosomal RNA [K01981]
  127998676: 5S ribosomal RNA [K01981]
  127998677: 5S ribosomal RNA [K01981]
  127998678: 5S ribosomal RNA [K01981]
  127998679: 5S ribosomal RNA [K01981]
  127998681: 5S ribosomal RNA [K01981]
  127998682: 5S ribosomal RNA [K01981]
  127998683: 5S ribosomal RNA [K01981]
  127998684: 5S ribosomal RNA [K01981]
  127998685: 5S ribosomal RNA [K01981]
  127998686: 5S ribosomal RNA [K01981]
  127998687: 5S ribosomal RNA [K01981]
  127998688: 5S ribosomal RNA [K01981]
  127998689: 5S ribosomal RNA [K01981]
  127998690: 5S ribosomal RNA [K01981]
  127998691: 5S ribosomal RNA [K01981]
  127998692: 5S ribosomal RNA [K01981]
  127998693: 5S ribosomal RNA [K01981]
  127998694: 5S ribosomal RNA [K01981]
  127998695: 5S ribosomal RNA [K01981]
  127998697: 5S ribosomal RNA [K01981]
  127998698: 5S ribosomal RNA [K01981]
  127998699: 5S ribosomal RNA [K01981]
  127998700: 5S ribosomal RNA [K01981]
  127998701: 5S ribosomal RNA [K01981]
  127998702: 5S ribosomal RNA [K01981]
  127998703: 5S ribosomal RNA [K01981]
  127998704: 5S ribosomal RNA [K01981]
  127998705: 5S ribosomal RNA [K01981]
  127998706: 5S ribosomal RNA [K01981]
  127998707: 5S ribosomal RNA [K01981]
  127998708: 5S ribosomal RNA [K01981]
  127998709: 5S ribosomal RNA [K01981]
  127998710: 5S ribosomal RNA [K01981]
  127998711: 5S ribosomal RNA [K01981]
  127998712: 5S ribosomal RNA [K01981]
  127998713: 5S ribosomal RNA [K01981]
  127998714: 5S ribosomal RNA [K01981]
  127998715: 5S ribosomal RNA [K01981]
  127998716: 5S ribosomal RNA [K01981]
  127998717: 5S ribosomal RNA [K01981]
  127998718: 5S ribosomal RNA [K01981]
  127998719: 5S ribosomal RNA [K01981]
  127998720: 5S ribosomal RNA [K01981]
  127998721: 5S ribosomal RNA [K01981]
  127998722: 5S ribosomal RNA [K01981]
  127998723: 5S ribosomal RNA [K01981]
  127998724: 5S ribosomal RNA [K01981]
  127998725: 5S ribosomal RNA [K01981]
  127998726: 5S ribosomal RNA [K01981]
  127998727: 5S ribosomal RNA [K01981]
  127998728: 5S ribosomal RNA [K01981]
  127998729: 5S ribosomal RNA [K01981]
  127998730: 5S ribosomal RNA [K01981]
  127998731: 5S ribosomal RNA [K01981]
  127998733: 5S ribosomal RNA [K01981]
  127998734: 5S ribosomal RNA [K01981]
  127998735: 5S ribosomal RNA [K01981]
  127998736: 5S ribosomal RNA [K01981]
  127998737: 5S ribosomal RNA [K01981]
  127998738: 5S ribosomal RNA [K01981]
  127998739: 5S ribosomal RNA [K01981]
  127998740: 5S ribosomal RNA [K01981]
  127998741: 5S ribosomal RNA [K01981]
  127998742: 5S ribosomal RNA [K01981]
  127998743: 5S ribosomal RNA [K01981]
  127998744: 5S ribosomal RNA [K01981]
  127998745: 5S ribosomal RNA [K01981]
  127998746: 5S ribosomal RNA [K01981]
  127998747: 5S ribosomal RNA [K01981]
  127998748: 5S ribosomal RNA [K01981]
  127998749: 5S ribosomal RNA [K01981]
  127998750: 5S ribosomal RNA [K01981]
  127998751: 5S ribosomal RNA [K01981]
  127998752: 5S ribosomal RNA [K01981]
  127998753: 5S ribosomal RNA [K01981]
  127998754: 5S ribosomal RNA [K01981]
  127998755: 5S ribosomal RNA [K01981]
  127998756: 5S ribosomal RNA [K01981]
  127998757: 5S ribosomal RNA [K01981]
  127998758: 5S ribosomal RNA [K01981]
  127998759: 5S ribosomal RNA [K01981]
  127998760: 5S ribosomal RNA [K01981]
  127998761: 5S ribosomal RNA [K01981]
  127998762: 5S ribosomal RNA [K01981]
  127998763: 5S ribosomal RNA [K01981]
  127998764: 5S ribosomal RNA [K01981]
  127998765: 5S ribosomal RNA [K01981]
  127998766: 5S ribosomal RNA [K01981]
  127998767: 5S ribosomal RNA [K01981]
  127998769: 5S ribosomal RNA [K01981]
  127998770: 5S ribosomal RNA [K01981]
  127998771: 5S ribosomal RNA [K01981]
  127998772: 5S ribosomal RNA [K01981]
  127998773: 5S ribosomal RNA [K01981]
  127998774: 5S ribosomal RNA [K01981]
  127998775: 5S ribosomal RNA [K01981]
  127998776: 5S ribosomal RNA [K01981]
  127998777: 5S ribosomal RNA [K01981]
  127998778: 5S ribosomal RNA [K01981]
  127998779: 5S ribosomal RNA [K01981]
  127998780: 5S ribosomal RNA [K01981]
  127998781: 5S ribosomal RNA [K01981]
  127998782: 5S ribosomal RNA [K01981]
  127998783: 5S ribosomal RNA [K01981]
  127998785: 5S ribosomal RNA [K01981]
  127998786: 5S ribosomal RNA [K01981]
  127998787: 5S ribosomal RNA [K01981]
  127998788: 5S ribosomal RNA [K01981]
  127998789: 5S ribosomal RNA [K01981]
  127998790: 5S ribosomal RNA [K01981]
  127998791: 5S ribosomal RNA [K01981]
  127998792: 5S ribosomal RNA [K01981]
  127998793: 5S ribosomal RNA [K01981]
  127998794: 5S ribosomal RNA [K01981]
  127998795: 5S ribosomal RNA [K01981]
  127998796: 5S ribosomal RNA [K01981]
  127998797: 5S ribosomal RNA [K01981]
  127998798: 5S ribosomal RNA [K01981]
  127998799: 5S ribosomal RNA [K01981]
  127998800: 5S ribosomal RNA [K01981]
  127998801: 5S ribosomal RNA [K01981]
  127998802: 5S ribosomal RNA [K01981]
  127998803: 5S ribosomal RNA [K01981]
  127998804: 5S ribosomal RNA [K01981]
  127998806: 5S ribosomal RNA [K01981]
  127998807: 5S ribosomal RNA [K01981]
  127998808: 5S ribosomal RNA [K01981]
  127998809: 5S ribosomal RNA [K01981]
  127998810: 5S ribosomal RNA [K01981]
  127998811: 5S ribosomal RNA [K01981]
  127998812: 5S ribosomal RNA [K01981]
  127998813: 5S ribosomal RNA [K01981]
  127998814: 5S ribosomal RNA [K01981]
  127998815: 5S ribosomal RNA [K01981]
  127998816: 5S ribosomal RNA [K01981]
  127998817: 5S ribosomal RNA [K01981]
  127998818: 5S ribosomal RNA [K01981]
  127998819: 5S ribosomal RNA [K01981]
  127998820: 5S ribosomal RNA [K01981]
  127998822: 5S ribosomal RNA [K01981]
  127998823: 5S ribosomal RNA [K01981]
  127998824: 5S ribosomal RNA [K01981]
  127998825: 5S ribosomal RNA [K01981]
  127998826: 5S ribosomal RNA [K01981]
  127998827: 5S ribosomal RNA [K01981]
  127998828: 5S ribosomal RNA [K01981]
  127998829: 5S ribosomal RNA [K01981]
  127998830: 5S ribosomal RNA [K01981]
  127998831: 5S ribosomal RNA [K01981]
  127998832: 5S ribosomal RNA [K01981]
  127998833: 5S ribosomal RNA [K01981]
  127998834: 5S ribosomal RNA [K01981]
  127998835: 5S ribosomal RNA [K01981]
  127998836: 5S ribosomal RNA [K01981]
  127998837: 5S ribosomal RNA [K01981]
  127998838: 5S ribosomal RNA [K01981]
  127998839: 5S ribosomal RNA [K01981]
  127998840: 5S ribosomal RNA [K01981]
  127998841: 5S ribosomal RNA [K01981]
  127998842: 5S ribosomal RNA [K01981]
  127998843: 5S ribosomal RNA [K01981]
  127998844: 5S ribosomal RNA [K01981]
  127998845: 5S ribosomal RNA [K01981]
  127998846: 5S ribosomal RNA [K01981]
  127998848: 5S ribosomal RNA [K01981]
  127998849: 5S ribosomal RNA [K01981]
  127998850: 5S ribosomal RNA [K01981]
  127998851: 5S ribosomal RNA [K01981]
  127998852: 5S ribosomal RNA [K01981]
  127998853: 5S ribosomal RNA [K01981]
  127998854: 5S ribosomal RNA [K01981]
  127998855: 5S ribosomal RNA [K01981]
  127998856: 5S ribosomal RNA [K01981]
  127998857: 5S ribosomal RNA [K01981]
  127998858: 5S ribosomal RNA [K01981]
  127998859: 5S ribosomal RNA [K01981]
  127998860: 5S ribosomal RNA [K01981]
  127998861: 5S ribosomal RNA [K01981]
  127998862: 5S ribosomal RNA [K01981]
  127998864: 5S ribosomal RNA [K01981]
  127998865: 5S ribosomal RNA [K01981]
  127998866: 5S ribosomal RNA [K01981]
  127998867: 5S ribosomal RNA [K01981]
  127998868: 5S ribosomal RNA [K01981]
  127998869: 5S ribosomal RNA [K01981]
  127998870: 5S ribosomal RNA [K01981]
